Glutathione metabolism in Paracoccus aestuarii

Class: Sulfur metabolism. Proteins placed by automatic annotation (unreviewed entries).

Member: glutathione gamma-glutamate hydrolase (EC 3.4.19.13); gamma-glutamyltransferase (EC 2.3.2.2). Genes: ggt (D3P06_03995, A0A419A0I6)
  an S-substituted glutathione + H2O = an S-substituted L-cysteinylglycine + L-glutamate [RHEA:59468]
  an N-terminal (5-L-glutamyl)-[peptide] + an alpha-amino acid = 5-L-glutamyl amino acid + an N-terminal L-alpha-aminoacyl-[peptide] [RHEA:23904]
  glutathione + H2O = L-cysteinylglycine + L-glutamate [RHEA:28807]
